Nocardia seriolae SDAT 0011
===========================

Carbohydrate-active enzymes of this genome, by CAZy family (locus or protein name [GenBank protein]).
Taxonomy ID: 37332
Lineage: cellular organisms; Bacteria; Bacillati; Actinomycetota; Actinomycetes; Mycobacteriales; Nocardiaceae; Nocardia
Glycoside Hydrolases (GH) in 54 proteins; GlycosylTransferases (GT) in 66 proteins; Carbohydrate Esterases (CE) in 16 proteins; Auxiliary Activitys (AA) in 1 proteins; Carbohydrate-Binding Modules (CBM) in 9 proteins

GH1
  RMO66_20550 [WNJ55917.1]
  RMO66_23820 [WNJ56518.1]
  RMO66_32190 [WNJ57997.1]
  RMO66_20555 [WNJ55918.1]
  RMO66_15445 [WNJ61947.1]
  RMO66_27875 [WNJ57229.1]
GH3
  RMO66_37925 [WNJ59045.1]
  RMO66_23690 [WNJ56496.1]
GH5
  RMO66_04045 [WNJ62760.1]
  RMO66_00225 [WNJ59329.1]
GH6
  RMO66_24340 (fragment) [WNJ56605.1]
  RMO66_24335 (fragment) [WNJ63071.1]
GH10
  RMO66_31425 [WNJ57858.1]
GH13
  RMO66_32745 [WNJ58099.1]
  RMO66_13625 (TreY) [WNJ61629.1]
  RMO66_09025 [WNJ62858.1]
GH15
  RMO66_36825 (OtsB) [WNJ58850.1]
  RMO66_10025 [WNJ62871.1]
  RMO66_23485 [WNJ56458.1]
GH16
  RMO66_31095 [WNJ57798.1]
  RMO66_06440 [WNJ60411.1]
GH20
  RMO66_35240 [WNJ58563.1]
GH23
  RMO66_15650 [WNJ61985.1]
GH25
  RMO66_04705 [WNJ60117.1]
  RMO66_00605 [WNJ59399.1]
  RMO66_20200 [WNJ55856.1]
  RMO66_39040 [WNJ63260.1]
GH38
  RMO66_16425 [WNJ62127.1]
GH57
  RMO66_29870 [WNJ57583.1]
GH63
  RMO66_39045 [WNJ59247.1]
GH65
  RMO66_21595 [WNJ56109.1]
  RMO66_21885 (OtsB) (fragment) [WNJ56165.1]
  RMO66_21880 (fragment) [WNJ63035.1]
GH76
  RMO66_37570 [WNJ58980.1]
GH172
  RMO66_09670 [WNJ60941.1]
GH176
  RMO66_34870 [WNJ58494.1]
GH183
  RMO66_37545 [WNJ58976.1]
  RMO66_39150 [WNJ59265.1]
  RMO66_37890 [WNJ63244.1]
  RMO66_39145 [WNJ59264.1]
GHnc
  RMO66_06260 [WNJ60379.1]
  RMO66_07865 [WNJ60643.1]
  RMO66_02500 [WNJ59726.1]
  RMO66_06570 [WNJ60432.1]
  RMO66_13565 [WNJ61617.1]
  RMO66_04995 [WNJ60165.1]
  RMO66_04065 [WNJ59999.1]
  RMO66_05330 [WNJ60221.1]
  RMO66_20940 [WNJ55987.1]
  RMO66_06575 [WNJ60433.1]
  RMO66_35390 [WNJ58588.1]
  RMO66_03855 [WNJ59966.1]
GT1
  RMO66_26795 (fragment) [WNJ57032.1]
  RMO66_17195 [WNJ62269.1]
  RMO66_14100 (fragment) [WNJ61717.1]
  RMO66_32300 [WNJ58017.1]
  RMO66_36385 [WNJ58771.1]
  RMO66_08410 [WNJ60725.1]
  RMO66_27055 [WNJ57078.1]
  RMO66_25460 (fragment) [WNJ56801.1]
  RMO66_26790 (fragment) [WNJ57031.1]
GT2
  RMO66_24325 (fragment) [WNJ56603.1]
  RMO66_01075 [WNJ63279.1]
  RMO66_13575 [WNJ61619.1]
  RMO66_00815 [WNJ59438.1]
  RMO66_15050 [WNJ62951.1]
  RMO66_31125 [WNJ57803.1]
  RMO66_01065 [WNJ59485.1]
  RMO66_15105 [WNJ61890.1]
  RMO66_31155 [WNJ57809.1]
  RMO66_03870 (MftF) [WNJ59969.1]
  RMO66_01105 [WNJ59490.1]
  RMO66_13175 [WNJ61550.1]
  RMO66_24320 (fragment) [WNJ63070.1]
  RMO66_16680 [WNJ62174.1]
  RMO66_03935 (fragment) [WNJ62758.1]
  RMO66_37290 [WNJ58932.1]
  RMO66_05295 [WNJ60217.1]
  RMO66_07140 [WNJ60527.1]
GT2+GT2
  RMO66_31090 [WNJ57797.1]
GT4
  RMO66_29875 [WNJ57584.1]
  RMO66_02920 (MshA) [WNJ59802.1]
  RMO66_06530 (GlgA) [WNJ62800.1]
  RMO66_21580 [WNJ56106.1]
  RMO66_16640 (fragment) [WNJ62167.1]
  RMO66_13090 [WNJ61536.1]
  RMO66_38005 [WNJ59060.1]
  RMO66_17200 [WNJ62270.1]
  RMO66_31170 [WNJ57812.1]
  RMO66_19120 [WNJ62625.1]
  RMO66_31120 [WNJ57802.1]
  RMO66_36755 [WNJ58836.1]
  RMO66_24135 [WNJ56573.1]
GT9
  RMO66_18665 [WNJ62541.1]
GT20
  RMO66_36295 [WNJ58753.1]
GT26
  RMO66_31105 [WNJ57800.1]
GT28
  RMO66_30095 [WNJ57622.1]
GT35
  RMO66_32735 (GlgP) [WNJ58098.1]
GT39
  RMO66_04905 [WNJ62774.1]
GT51
  RMO66_02015 [WNJ59644.1]
  RMO66_38845 [WNJ59210.1]
  RMO66_38875 [WNJ59216.1]
GT53
  RMO66_00920 [WNJ59457.1]
  RMO66_10525 [WNJ62881.1]
  RMO66_00915 [WNJ59456.1]
  RMO66_13370 [WNJ61586.1]
GT81
  RMO66_06450 [WNJ60413.1]
GT85
  RMO66_00950 [WNJ59463.1]
GT87
  RMO66_10480 (fragment) [WNJ61080.1]
  RMO66_06280 [WNJ62796.1]
  RMO66_09170 [WNJ60857.1]
  RMO66_06275 [WNJ60382.1]
  RMO66_36120 [WNJ58721.1]
  RMO66_27155 [WNJ57096.1]
GT89
  RMO66_00830 (ZomB) [WNJ63277.1]
GT119
  RMO66_13250 (FtsW) [WNJ61563.1]
  RMO66_00145 [WNJ59315.1]
GTnc
  RMO66_18950 [WNJ62593.1]
CE1
  RMO66_00840 [WNJ59442.1]
  RMO66_00850 [WNJ59444.1]
  RMO66_10455 [WNJ61075.1]
  RMO66_17545 [WNJ62333.1]
  RMO66_10520 [WNJ62880.1]
  RMO66_00845 [WNJ59443.1]
  RMO66_00870 [WNJ59447.1]
  RMO66_00855 [WNJ59445.1]
  RMO66_00835 [WNJ59441.1]
  RMO66_00865 [WNJ59446.1]
CE4
  RMO66_27515 (PuuE) [WNJ63114.1]
  RMO66_25160 [WNJ56750.1]
CE9
  RMO66_22495 [WNJ56279.1]
  RMO66_31835 [WNJ57930.1]
CE14
  RMO66_05720 (McA) [WNJ62790.1]
  RMO66_06305 (MshB) [WNJ60387.1]
AA10+CBM12
  RMO66_37805 [WNJ59025.1]
CBM13
  RMO66_16755 [WNJ62185.1]
  RMO66_16750 (fragment) [WNJ62975.1]
CBM42
  RMO66_19365 [WNJ62669.1]
CBM48+GH13
  RMO66_32750 (GlgB) [WNJ58100.1]
  RMO66_13630 (GlgX) [WNJ61630.1]
CBM50
  RMO66_35435 [WNJ58597.1]
  RMO66_19530 [WNJ62694.1]
CBM63
  RMO66_16580 [WNJ62156.1]